A KEGG organism pathway
Organism: Sylvia atricapilla (blackcap) (Eukaryotes > Animals > Birds > Passeriformes)
The steps and any description are KEGG's general ones. This genome's genes are matched to them by orthology.
Only part of this genome's gene assignments is listed here.

## Interactions and regulation (reference wiring, genes placed by orthology)
  Key: -> activation, -| inhibition, => induced expression, =| repressed expression, --- binding, -+- dissociation, ..> indirect effect, -/- lost interaction, ... state change.
  1-Acyl-sn-glycerol 3-phosphate -> LPAR1 group (LPAR1, LPAR4, LPAR5, 136370310 [LPAR1])
  LPAR1 group -> GNA12/GNA13
  GNA12/GNA13 -> ARHGEF12
  ARHGEF12 -> RHOA
  RHOA -> ROCK1/ROCK2; DIAPH2
  RHOA -| RAC1/RAC2/RAC3
  RAC1/RAC2/RAC3 -> IQGAP1/IQGAP3/IQGAP2; BAIAP2; PAK2 group (PAK2, PAK5, PAK6, 136373924 [PAK1], 136373881 [PAK2], 136367166 [PAK3], 136373499 [PAK3], 136374260 [PAK3], 136374262 [PAK3], 136374932 [PAK3])
  RAC1/RAC2/RAC3 -| the complex of ABI2 + 136363299 [NCKAP1] + CYFIP1/CYFIP2
  PAK2 group phosphorylates ARHGEF6/ARHGEF7/136373309 [ARHGEF6] and LIMK1/LIMK2
  PAK2 group -| MYLK group (MYLK, MYLK4, MYLK3, MYLK2) (phosphorylation)
  ARHGEF6/ARHGEF7/136373309 [ARHGEF6] -> GIT1; RAC1/RAC2/RAC3
  ARHGEF6/ARHGEF7/136373309 [ARHGEF6] -| ARHGEF12
  GIT1 -| PXN
  MYLK group phosphorylates MYL2 group (MYL2, MYL9, MYL10, 136367635 [MYL12])
  LIMK1/LIMK2 -| CFL2 (phosphorylation)
  the complex of ABI2 + 136363299 [NCKAP1] + CYFIP1/CYFIP2 -| the complex of WASF1 + BRK1
  the complex of WASF1 + BRK1 -> ACTR2 group (ACTR2, ACTR3B, ACTR3, ARPC1A, ARPC1B, ARPC2, ARPC3, ARPC4, ARPC5, ARPC5L)
  BAIAP2 -> WASF2
  WASF2 -> ACTR2 group
  ROCK1/ROCK2 -> MYL2 group
  ROCK1/ROCK2 phosphorylates SLC9A1, PIP5K1C group (PIP5K1C, PIP5K1B, PIP4K2A, PIP4K2C, PIKFYVE) and LIMK1/LIMK2
  ROCK1/ROCK2 -| PPP1CB group (PPP1CB, PPP1CA, PPP1CC, PPP1R12A, PPP1R12B) (phosphorylation)
  PIP5K1C group is linked to VCL and ACTN1 via 1-Phosphatidyl-D-myo-inositol 4,5-bisphosphate/1-Phosphatidyl-1D-myo-inositol 3,4-bisphosphate
  SLC9A1 -> EZR/RDX/136373246 [MSN]
  PPP1CB group -| MYL2 group (dephosphorylation)
  DIAPH2 -> PFN2/PFN1
  CXCL12 -> CXCR4
  CXCR4 -> GNA12/GNA13
  F2 -> F2R
  F2R -> GNA12/GNA13
  INS -> INSRR group (INSRR, EGFR, FGFR1, FGFR2, FGFR3, FGFR4, PDGFRA, PDGFRB)
  INSRR group -> SOS1/SOS2
  SOS1/SOS2 -> HRAS group (HRAS, KRAS, NRAS, RRAS2, MRAS)
  HRAS group -> BRAF/RAF1/MOS; PIK3CA group (PIK3CA, PIK3CB, PIK3CD, PIK3R3, PIK3R2, PIK3R1); ARHGEF6/136373309 [ARHGEF6]
  BRAF/RAF1/MOS phosphorylates MAP2K1/MAP2K2
  MAP2K1/MAP2K2 phosphorylates MAPK1
  MAPK1 -| ROCK1/ROCK2 (phosphorylation)
  ARHGEF6/136373309 [ARHGEF6] -> RAC1/RAC2/RAC3
  EGF group (EGF, FGF1, FGF2, FGF9, FGF20, FGF5, FGF6, FGF3, FGF4, FGF8, FGF7, FGF18, FGF16, FGF22, FGF10, FGF19, FGF23, PDGFA, PDGFB, PDGFD, PDGFC) -> INSRR group
  FN1 -> ITGA1 group (ITGA1, ITGA2, ITGA2B, ITGA3, ITGA4, ITGA6, ITGA8, ITGA10, ITGA11, ITGAV, ITGB1, ITGB2, ITGB3, ITGB4, ITGB5, ITGB6, ITGB8, 136363757 [ITGA9])
  ITGA1 group -> SRC; the complex of CRKL/CRK + BCAR1 + PTK2
  the complex of CRKL/CRK + BCAR1 + PTK2 -> DOCK1
  DOCK1 -> RAC1/RAC2/RAC3
  Acetylcholine -> BDKRB1 group (BDKRB1, BDKRB2, CHRM2, CHRM3, CHRM4, CHRM5)
  BDKRB1 group -> GNG12
  GNG12 -> FGD3; PAK2 group
  FGD3 -> CDC42
  CDC42 -> PAK2 group; IQGAP1/IQGAP3/IQGAP2; DIAPH3; WASL
  DIAPH3 -> BAIAP2
  BAIAP2 -> ENAH
  WASL -> ACTR2 group
  KNG1 -> BDKRB1 group
  C5 group (C5, C6, C7, C8A, C8B, C8G, C9) -> AKT3/AKT1/136374919 [AKT]
  AKT3/AKT1/136374919 [AKT] -> RGCC/136370444 [RGCC] (phosphorylation)
  RGCC/136370444 [RGCC] -> RHOA
  VAV3/VAV2/TIAM1 is linked to PIK3CA group via Phosphatidylinositol-3,4,5-trisphosphate
  VAV3/VAV2/TIAM1 -> RAC1/RAC2/RAC3
  APC2/APC -> SPATA13/ARHGEF4
  SPATA13/ARHGEF4 -> RAC1/RAC2/RAC3
  ACTB/ACTG1/136367200 [ACTB_G1] --- ACTR2 group
  CYRIA/CYRIB/136371350 [CYRI] -| RAC1/RAC2/RAC3
  ACTB/ACTG1/136367200 [ACTB_G1] --- CFL2; PFN2/PFN1; TMSB4X/136367295 [TMSB4]
  SSH3/SSH1/SSH2 dephosphorylates CFL2
  MYH9/MYH11/MYH10 --- ACTB/ACTG1/136367200 [ACTB_G1]; MYL2 group
  VCL is linked to PIP5K1C group via 1-Phosphatidyl-D-myo-inositol 4,5-bisphosphate/1-Phosphatidyl-1D-myo-inositol 3,4-bisphosphate
  PIP5K1C group -| SCIN/GSN

## Genes
  PIP5K1C (136372007): 1-phosphatidylinositol-4-phosphate 5-kinase [K00889; EC 2.7.1.68]
  PIP5K1B (136373983): 1-phosphatidylinositol-4-phosphate 5-kinase [K00889; EC 2.7.1.68]
  MYLK (136363659): myosin-light-chain kinase [K00907; EC 2.7.11.18]
  MYLK4 (136365142): myosin-light-chain kinase [K00907; EC 2.7.11.18]
  MYLK3 (136366669): myosin-light-chain kinase [K00907; EC 2.7.11.18]
  MYLK2 (136368512): myosin-light-chain kinase [K00907; EC 2.7.11.18]
  PIP4K2A (136359547): 1-phosphatidylinositol-5-phosphate 4-kinase [K00920; EC 2.7.1.149]
  PIP4K2C (136372824): 1-phosphatidylinositol-5-phosphate 4-kinase [K00920; EC 2.7.1.149]
  PIKFYVE (136363450): 1-phosphatidylinositol-3-phosphate 5-kinase [K00921; EC 2.7.1.150]
  PIK3CA (136365371): phosphatidylinositol 4,5-bisphosphate 3-kinase catalytic subunit alpha isoform [K00922; EC 2.7.1.153]
  PIK3CB (136365496): phosphatidylinositol 4,5-bisphosphate 3-kinase catalytic subunit beta isoform [K00922; EC 2.7.1.153]
  PIK3CD (136370868): phosphatidylinositol 4,5-bisphosphate 3-kinase catalytic subunit delta isoform isoform X1 [K00922; EC 2.7.1.153]
  F2 (136362524): (RefSeq) prothrombin [K01313; EC 3.4.21.5]
  APC2 (136371841): adenomatosis polyposis coli protein [K02085]
  APC (136374001): adenomatosis polyposis coli protein [K02085]
  PIK3R3 (136364853): phosphatidylinositol 3-kinase regulatory subunit gamma [K02649]
  PIK3R2 (136371928): phosphatidylinositol 3-kinase regulatory subunit beta isoform X1 [K02649]
  PIK3R1 (136374658): phosphatidylinositol 3-kinase regulatory subunit alpha isoform X1 [K02649]
  HRAS (136362475): GTPase HRas [K02833]
  SOS1 (136359762): son of sevenless [K03099]
  SOS2 (136362714): son of sevenless [K03099]
  KNG1 (136365401): (RefSeq) kininogen-1 isoform X1 [K03898]
  F2R (136373602): coagulation factor II (thrombin) receptor [K03914]
  BDKRB1 (136362899): bradykinin receptor B1 [K03915]
  BDKRB2 (136362898): bradykinin receptor B2 [K03916]
  C5 (136369828): (RefSeq) complement C5 [K03994]
  C6 (136374579): complement component 6 [K03995]
  C7 (136374626): complement component 7 [K03996]
  C8A (136365105): complement component 8 subunit alpha [K03997]
  C8B (136365108): complement component 8 subunit beta [K03998]
  C8G (136369640): complement component 8 subunit gamma [K03999]
  C9 (136374468): complement component 9 [K04000]
  CHRM2 (136361668): muscarinic acetylcholine receptor M2 [K04130]
  CHRM3 (136359228): muscarinic acetylcholine receptor M3 [K04131]
  CHRM4 (136362530): muscarinic acetylcholine receptor M4 [K04132]
  CHRM5 (136363193): muscarinic acetylcholine receptor M5 [K04133]
  CXCR4 (136363712): (RefSeq) C-X-C chemokine receptor type 4 [K04189]
  LPAR4 (136373837): lysophosphatidic acid receptor 4 [K04275]
  136370310: lysophosphatidic acid receptor 1 [K04289]
  LPAR1 (136373551): lysophosphatidic acid receptor 1 [K04289]
  GNA12 (136367913): guanine nucleotide-binding protein subunit alpha-12 [K04346]
  GNG12 (136365058): guanine nucleotide-binding protein G(I)/G(S)/G(O) subunit gamma-12 [K04347]
  EGF (136360503): epidermal growth factor [K04357]
  FGF9 (136357629): fibroblast growth factor [K04358]
  FGF20 (136359867): fibroblast growth factor [K04358]
  FGF5 (136360725): fibroblast growth factor [K04358]
  FGF6 (136360929): fibroblast growth factor [K04358]
  FGF3 (136363137): fibroblast growth factor [K04358]
  FGF4 (136363138): fibroblast growth factor [K04358]
  FGF8 (136364090): fibroblast growth factor [K04358]
  FGF7 (136367048): fibroblast growth factor [K04358]
  FGF18 (136367333): fibroblast growth factor [K04358]
  FGF16 (136370486): fibroblast growth factor [K04358]
  FGF22 (136371884): fibroblast growth factor [K04358]
  FGF10 (136374516): fibroblast growth factor [K04358]
  PDGFA (136367877): platelet-derived growth factor subunit A [K04359]
  EGFR (136363444): epidermal growth factor receptor [K04361; EC 2.7.10.1]
  FGFR1 (136372585): (RefSeq) fibroblast growth factor receptor 1 isoform X1 [K04362; EC 2.7.10.1]
  PDGFRA (136360061): (RefSeq) platelet-derived growth factor receptor alpha [K04363; EC 2.7.10.1]
  BRAF (136361658): B-Raf proto-oncogene serine/threonine-protein kinase [K04365; EC 2.7.11.1]
  RAF1 (136366092): RAF proto-oncogene serine/threonine-protein kinase isoform X1 [K04366; EC 2.7.11.1]
  MOS (136368837): proto-oncogene serine/threonine-protein kinase mos [K04367; EC 2.7.11.1]
  MAP2K1 (136366905): dual specificity mitogen-activated protein kinase kinase 1 [K04368; EC 2.7.12.2]
  MAP2K2 (136371752): dual specificity mitogen-activated protein kinase kinase 2 [K04369; EC 2.7.12.2]
  MAPK1 (136368917): mitogen-activated protein kinase 1 [K04371; EC 2.7.11.24]
  RAC1 (136367855): Ras-related C3 botulinum toxin substrate 1 [K04392]
  CDC42 (136370778): cell division control protein 42 [K04393]
  136373924: serine/threonine-protein kinase PAK 3-like [K04409; EC 2.7.11.1]
  PAK2 (136365575): serine/threonine-protein kinase PAK 2 [K04410; EC 2.7.11.1]
  136373881: serine/threonine-protein kinase PAK 2-like [K04410; EC 2.7.11.1]
  CRKL (136368802): C-crk adapter molecule crk [K04438]
  CRK (136370074): C-crk adapter molecule crk [K04438]
  AKT3 (136359382): RAC-gamma serine/threonine-protein kinase [K04456; EC 2.7.11.1]
  AKT1 (136362823): RAC-alpha serine/threonine-protein kinase isoform X1 [K04456; EC 2.7.11.1]
  136374919: RAC serine/threonine-protein kinase [K04456; EC 2.7.11.1]
  RHOA (136365991): Ras homolog gene family, member A [K04513]
  ROCK1 (136367848): Rho-associated protein kinase 1 [K04514; EC 2.7.11.39]
  INS (136363178): insulin [K04526]
  GNA13 (136369477): guanine nucleotide-binding protein subunit alpha-13 [K04639]
  INSRR (136372875): insulin receptor-related receptor [K05086; EC 2.7.10.1]
  PDGFRB (136367489): (RefSeq) platelet-derived growth factor receptor beta [K05089; EC 2.7.10.1]
  FGFR2 (136363977): (RefSeq) LOW QUALITY PROTEIN: fibroblast growth factor receptor 2 [K05093; EC 2.7.10.1]
  FGFR3 (136360259): (RefSeq) fibroblast growth factor receptor 3 isoform X1 [K05094; EC 2.7.10.1]
  FGFR4 (136367570): (RefSeq) fibroblast growth factor receptor 4 isoform X1 [K05095; EC 2.7.10.1]
  PDGFD (136357582): platelet derived growth factor C/D [K05450]
  PDGFC (136360429): platelet derived growth factor C/D [K05450]
  BAIAP2 (136369454): BAI1-associated protein 2 [K05627]
  136367200: actin beta/gamma 1 [K05692]
  ACTB (136367928): actin beta/gamma 1 [K05692]
  ACTG1 (136369445): actin beta/gamma 1 [K05692]
  ACTN1 (136362642): actinin alpha 1/4 [K05699]
  VCL (136364267): vinculin [K05700]
  SRC (136368404): tyrosine-protein kinase Src [K05704; EC 2.7.10.2]
  FN1 (136363323): fibronectin 1 [K05717]
  ITGB1 (136358963): (RefSeq) integrin beta-1 isoform X1 [K05719]
  FGD3 (136366115): FYVE, RhoGEF and PH domain containing 3 [K05722]
  PTK2 (136372150): focal adhesion kinase 1 [K05725; EC 2.7.10.2]
  BCAR1 (136366595): breast cancer anti-estrogen resistance 1 [K05726]
  136373309: Rho guanine nucleotide exchange factor 6 [K05729]
  ARHGEF6 (136374063): Rho guanine nucleotide exchange factor 6 [K05729]
  VAV3 (136364622): guanine nucleotide exchange factor VAV [K05730]
  VAV2 (136369792): guanine nucleotide exchange factor VAV [K05730]
  TIAM1 (136375309): T-lymphoma invasion and metastasis-inducing protein 1 [K05731]
  136367166: serine/threonine-protein kinase PAK 3-like [K05733; EC 2.7.11.1]
  136373499: serine/threonine-protein kinase PAK 3-like isoform X1 [K05733; EC 2.7.11.1]
  136374260: serine/threonine-protein kinase PAK 3-like [K05733; EC 2.7.11.1]
  136374262: serine/threonine-protein kinase PAK 3-like [K05733; EC 2.7.11.1]
  136374932: LOW QUALITY PROTEIN: serine/threonine-protein kinase PAK 3-like [K05733; EC 2.7.11.1]
  PAK6 (136362280): p21-activated kinase 6 [K05735; EC 2.7.11.1]
  PAK5 (136358581): p21-activated kinase 5 [K05736; EC 2.7.11.1]
  GIT1 (136370134): G protein-coupled receptor kinase interactor 1 [K05737]
  DIAPH2 (136373714): diaphanous 2 [K05741]
  SLC9A1 (136371363): solute carrier family 9 (sodium/hydrogen exchanger), member 1 [K05742]
  LIMK1 (136369962): LIM domain kinase 1 [K05743; EC 2.7.11.1]
  LIMK2 (136368843): LIM domain kinase 2 [K05744; EC 2.7.11.1]
  DIAPH3 (136357795): diaphanous 3 [K05745]
  ENAH (136359556): enabled [K05746]
  WASF2 (136371325): WAS protein family, member 2 [K05748]
  CYFIP1 (136357917): cytoplasmic FMR1 interacting protein [K05749]
  CYFIP2 (136367531): cytoplasmic FMR1 interacting protein [K05749]
  136363299: NCK-associated protein 1 [K05750]
  ABI2 (136363442): abl interactor 2 [K05751]
  BRK1 (136366002): chromosome 3 open reading frame 10 [K05752]
  WASF1 (136359008): WAS protein family, member 1 [K05753]
  ARPC5 (136364678): actin related protein 2/3 complex, subunit 5 [K05754]
  ARPC5L (136369871): actin related protein 2/3 complex, subunit 5 [K05754]
  ARPC4 (136365907): actin related protein 2/3 complex, subunit 4 [K05755]
  ARPC3 (136369068): actin related protein 2/3 complex, subunit 3 [K05756]
  ARPC1A (136367932): actin related protein 2/3 complex, subunit 1A/1B [K05757]
  ARPC1B (136367933): actin related protein 2/3 complex, subunit 1A/1B [K05757]
  ARPC2 (136363615): actin related protein 2/3 complex, subunit 2 [K05758]
  PFN2 (136365289): profilin [K05759]
  PFN1 (136375147): profilin [K05759]
  PXN (136368868): paxillin [K05760]
  RDX (136357605): radixin [K05762]
  136373246: moesin [K05763]
  TMSB4X (136358053): thymosin, beta 4 [K05764]
  136367295: thymosin, beta 4 [K05764]
  CFL2 (136363056): cofilin [K05765]
  SSH3 (136362097): protein phosphatase slingshot [K05766; EC 3.1.3.16, 3.1.3.48]
  SSH1 (136369001): protein phosphatase slingshot [K05766; EC 3.1.3.16, 3.1.3.48]
  SSH2 (136370138): protein phosphatase slingshot [K05766; EC 3.1.3.16, 3.1.3.48]
  IQGAP3 (136373070): Ras GTPase-activating-like protein IQGAP2/3 [K05767]
  IQGAP2 (136373977): Ras GTPase-activating-like protein IQGAP2/3 [K05767]
  SCIN (136360665): gelsolin [K05768]
  GSN (136369830): gelsolin [K05768]
  SPATA13 (136357636): Rho guanine nucleotide exchange factor 4/29 [K05769]
  ARHGEF4 (136365517): Rho guanine nucleotide exchange factor 4/29 [K05769]
  PPP1CB (136359432): serine/threonine-protein phosphatase PP1 catalytic subunit [K06269; EC 3.1.3.16]
  PPP1CA (136362104): serine/threonine-protein phosphatase PP1 catalytic subunit [K06269; EC 3.1.3.16]
  PPP1CC (136369033): serine/threonine-protein phosphatase PP1 catalytic subunit [K06269; EC 3.1.3.16]
  PPP1R12A (136361363): protein phosphatase 1 regulatory subunit 12A [K06270]
  ITGB2 (136363337): (RefSeq) integrin beta-2 [K06464]
  ITGA2B (136372065): (RefSeq) integrin alpha-IIb isoform X1 [K06476]
  ITGA1 (136373981): (RefSeq) integrin alpha-1 [K06480]
  ITGA2 (136373954): (RefSeq) integrin alpha-2 [K06481]
  ITGA3 (136374718): (RefSeq) integrin alpha-3 [K06482]
  ITGA4 (136363456): (RefSeq) integrin alpha-4 [K06483]
  ITGA6 (136363502): (RefSeq) integrin alpha-6 isoform X1 [K06485]
  ITGAV (136363341): (RefSeq) integrin alpha-V [K06487]
  ITGB3 (136372283): (RefSeq) integrin beta-3 isoform X1 [K06493]
  ITGB4 (136369270): (RefSeq) integrin beta-4 isoform X1 [K06525]
  ITGA8 (136359873): integrin alpha 8 [K06584]
  136363757: integrin alpha 9 [K06585]
  ITGA10 (136372992): integrin alpha 10 [K06586]
  ITGA11 (136366891): integrin alpha 11 [K06587]
  ITGB5 (136363668): integrin beta 5 [K06588]
  ITGB6 (136363560): integrin beta 6 [K06589]
  ITGB8 (136360877): integrin beta 8 [K06591]
  ARHGEF12 (136370975): Rho guanine nucleotide exchange factor 12 [K07532]
  KRAS (136361624): GTPase KRas isoform X1 [K07827]
  NRAS (136371498): GTPase NRas [K07828]
  RRAS2 (136362360): ras-related protein R-Ras2 [K07830]
  MRAS (136363636): ras-related protein M-Ras [K07831]
  RAC2 (136361914): Ras-related C3 botulinum toxin substrate 2 [K07860]
  RAC3 (136369423): Ras-related C3 botulinum toxin substrate 3 [K07861]
  EZR (136359164): ezrin [K08007]
  LPAR5 (136375563): lysophosphatidic acid receptor 5 [K08390]
  CXCL12 (136364197): C-X-C motif chemokine 12 [K10031]
  MYL2 (136369025): myosin regulatory light chain 2 [K10351]
  MYH9 (136361931): myosin heavy chain 9/10/11/14 [K10352]
  MYH11 (136368205): myosin heavy chain 9/10/11/14 [K10352]
  MYH10 (136369214): myosin heavy chain 9/10/11/14 [K10352]
  PPP1R12B (136371573): protein phosphatase 1 regulatory subunit 12B [K12329]
  MYL9 (136368355): myosin regulatory light chain 9 [K12755]
  MYL10 (136370291): myosin regulatory light chain 10 [K12756]
  136367635: myosin regulatory light chain 2, smooth muscle minor isoform isoform X1 [K12757]
  DOCK1 (136363948): dedicator of cytokinesis protein 1 [K13708]
  ARHGEF7 (136358018): Rho guanine nucleotide exchange factor 7 [K13710]
  IQGAP1 (136366837): Ras GTPase-activating-like protein IQGAP1 [K16848]
  ACTR2 (136359645): actin-related protein 2 [K17260]
  PDGFB (136361833): platelet-derived growth factor subunit B [K17386]
  ROCK2 (136358778): Rho-associated protein kinase 2 [K17388; EC 2.7.11.39]
  FGF1 (136367652): fibroblast growth factor 1 [K18496]
  FGF2 (136360846): fibroblast growth factor 2 [K18497]
  ACTR3B (136358409): actin-related protein 3 [K18584]
  ACTR3 (136363701): actin-related protein 3 [K18584]
  FGF23 (136360930): fibroblast growth factor 23 [K22428]
  FGF19 (136363139): fibroblast growth factor 19 [K22603]
  WASL (136360973): neural Wiskott-Aldrich syndrome protein [K23612]
  RGCC (136357783): regulator of cell cycle RGCC [K26108]
  136370444: regulator of cell cycle RGCC [K26108]
  CYRIA (136358767): CYFIP-related Rac1 interactor [K27976]
  136371350: CYFIP-related Rac1 interactor [K27976]
  CYRIB (136371806): CYFIP-related Rac1 interactor [K27976]

This pathway is Regulation of actin cytoskeleton - Sylvia atricapilla (blackcap).
KEGG pathway sati04810
Class: Cellular Processes > Cell motility
